Organism: Bryocella elongata. Proteins placed by automatic annotation (unreviewed entries).

Member: anhydro-N-acetylmuramic acid kinase (EC 2.7.1.170). Genes: anmK (SAMN05421819_0918, A0A1H5U8Y8)
  1,6-anhydro-N-acetyl-beta-muramate + ATP + H2O = N-acetyl-D-muramate 6-phosphate + ADP + H(+) [RHEA:24952]

Pathway: peptidoglycan recycling (cell wall biogenesis) in Bryocella elongata.
